Organism: Homo sapiens
Evidence: text mining, prediction, high-throughput screens or automatic expansion of pathway diagrams; not curated as such by hand

Text-mined or predicted regulation:
1. Transcription factors without a cited paper, each regulates transcription of [this gene product]: CEBPA, CTCF, EGR1, FOS, FOXA1, GATA3, HNF4A, STAT1, TFAP2C, ZNF263 [PAZAR, DoRothEA confidence D]; ETS1, TAL1 [ARACNe-GTEx, PAZAR, DoRothEA confidence D]; IKZF1, ZEB2 [ARACNe-GTEx, ReMap, DoRothEA confidence C]; SPI1 [ReMap, DoRothEA confidence D]

Target: DOCK11
Identifier: Q5JSL3
Protein name: Dedicator of cytokinesis protein 11